Multi-process regulation > Rop-GTPase regulatory system > RopGEF guanine nucleotide exchange factor activities > exchange factor (PRONE)
Salvia bowleyana, MapMan bin assignment (PLAZA 5.0)

Identifier: 27.4.3.1
Parent bin: Multi-process regulation > Rop-GTPase regulatory system > RopGEF guanine nucleotide exchange factor activities

Genes assigned to this bin (12):
- SalBow1G2625
- SalBow6G4032
- SalBow4G2542
- SalBow1G1475
- SalBow4G0727
- SalBow3G0639
- SalBow2G2297
- SalBow5G3447
- SalBow1G1562
- SalBow6G3790
- SalBow2G0702
- SalBow6G3950
